One subsystem of AGORA2 Virgibacillus senegalensis SK 1, a genome-scale metabolic model of Virgibacillus senegalensis SK 1, version 2.01: 8 reactions and 10 genes.

1. thiazole phosphate synthesis
   ATP + L-cysteine + 1-deoxy-D-xylulose 5-phosphate + L-tyrosine => 4-Hydroxy-benzyl alcohol + 4-Methyl-5-(2-phosphoethyl)-thiazole + L-alanine + AMP + Carbon dioxide + Water + proton + Diphosphate  (cytosol)
   Genes: (BN1067_RS00250 or BN1067_RS11955 or BN1067_RS10995) and unknown genes
   MetaNetX MNXR69971

2. thiamine-phosphate diphosphorylase, EC 2.5.1.3
   2-Methyl-4-amino-5-hydroxymethylpyrimidine diphosphate + 4-Methyl-5-(2-phosphoethyl)-thiazole + proton => Diphosphate + Thiamin monophosphate  (cytosol)
   Genes: BN1067_RS03335
   MetaNetX MNXR55960

3. thiamine-phosphate kinase, EC 2.7.4.16
   ATP + Thiamin monophosphate => ADP + Thiamine diphosphate  (cytosol)
   Genes: BN1067_RS02715

4. Thiamin Pyrophosphokinase (Ec 2.7.6.2)
   ATP + Thiamin => AMP + proton + Thiamine diphosphate  (cytosol)
   Genes: BN1067_RS15365
   KEGG R00619; MetaNetX MNXR104886

5. thiaminase, EC 3.5.99.2
   Water + Thiamin => 4-Amino-5-hydroxymethyl-2-methylpyrimidine + 4-Methyl-5-(2-hydroxyethyl)-thiazole + proton  (cytosol)
   Genes: BN1067_RS03350
   MetaNetX MNXR5106

6. hydroxymethylpyrimidine kinase (ATP), EC 2.7.1.49
   4-Amino-5-hydroxymethyl-2-methylpyrimidine + ATP => 4-Amino-2-methyl-5-phosphomethylpyrimidine + ADP + proton  (cytosol)
   Genes: BN1067_RS03345 or BN1067_RS03310
   MetaNetX MNXR2985

7. phosphomethylpyrimidine kinase, EC 2.7.4.7
   4-Amino-2-methyl-5-phosphomethylpyrimidine + ATP => 2-Methyl-4-amino-5-hydroxymethylpyrimidine diphosphate + ADP  (cytosol)
   Genes: BN1067_RS03310 or BN1067_RS03345
   MetaNetX MNXR69768

8. hydroxyethylthiazole kinase, EC 2.7.1.50
   4-Methyl-5-(2-hydroxyethyl)-thiazole + ATP => 4-Methyl-5-(2-phosphoethyl)-thiazole + ADP + proton  (cytosol)
   Genes: BN1067_RS03340
   MetaNetX MNXR2946

Genes: BN1067_RS03340, BN1067_RS03345, BN1067_RS03310, BN1067_RS00250, BN1067_RS11955, BN1067_RS10995, BN1067_RS15365, BN1067_RS03350, BN1067_RS02715, BN1067_RS03335

Subsystem: Thiamine metabolism